Lipid IV(A) biosynthesis in Allostella humosa

Class: Glycolipid biosynthesis. Proteins placed by automatic annotation (unreviewed entries).

Sub-pathway: lipid IV(A) from (3R)-3-hydroxytetradecanoyl-[acyl-carrier-protein] and UDP-N-acetyl-alpha-D-glucosamine
Step 1 of 6: acyl-[acyl-carrier-protein]--UDP-N-acetylglucosamine O-acyltransferase (EC 2.3.1.129). Genes: lpxA (EDC65_0832, A0A3N1MGA3)
  a (3R)-hydroxyacyl-[ACP] + UDP-N-acetyl-alpha-D-glucosamine = a UDP-3-O-[(3R)-3-hydroxyacyl]-N-acetyl-alpha-D-glucosamine + holo-[ACP] [RHEA:67812]
Step 2 of 6: UDP-3-O-acyl-N-acetylglucosamine deacetylase (EC 3.5.1.108). Genes: lpxC (EDC65_3470, A0A3N1KXA2)
  a UDP-3-O-[(3R)-3-hydroxyacyl]-N-acetyl-alpha-D-glucosamine + H2O = a UDP-3-O-[(3R)-3-hydroxyacyl]-alpha-D-glucosamine + acetate [RHEA:67816]
Step 6 of 6: tetraacyldisaccharide 4'-kinase (EC 2.7.1.130). Genes: lpxK (EDC65_2999, A0A3N1LL33)
  a lipid A disaccharide + ATP = a lipid IVA + ADP + H(+) [RHEA:67840]
